16bestgem Dictyota dichotoma MALE: L-isoleucine biosynthesis III
Organism: Dictyota dichotoma
4 reactions and 9 genes.

- H+ + pyruvate + 2-oxobutanoate => (S)-2-aceto-2-hydroxybutanoate + CO2 in the cytosol. 2-aceto-2-hydroxy-butyrate synthase, encoded by (D_dichotoma_M_contig628_17181_1) or (D_dichotoma_M_contig2075_6708_1) or (D_dichotoma_M_contig1390_2895_1).
- H+ + (S)-2-aceto-2-hydroxybutanoate + NADPH => (R)-2,3-dihydroxy-3-methylpentanoate + NADP+ in the cytosol. ketol-acid reductoisomerase (2-Acetolactate), encoded by (D_dichotoma_M_contig338_11536_1) or (D_dichotoma_M_contig56_16342_1).
- (R)-2,3-dihydroxy-3-methylpentanoate => (3S)-3-methyl-2-oxopentanoate + H2O in the cytosol. 2,3-Dihydroxy-3-methylvalerate dehydratase, encoded by D_dichotoma_M_contig364_12233_1.
- L-isoleucine + 2-oxoglutarate <=> L-glutamate + (3S)-3-methyl-2-oxopentanoate in the cytosol. L-Isoleucine:2-oxoglutarate aminotransferase, encoded by (D_dichotoma_M_contig131_2392_1) or (D_dichotoma_M_contig570_16482_1) or (D_dichotoma_M_contig12_1612_1).

Genes: D_dichotoma_M_contig338_11536_1, D_dichotoma_M_contig56_16342_1, D_dichotoma_M_contig628_17181_1, D_dichotoma_M_contig2075_6708_1, D_dichotoma_M_contig1390_2895_1, D_dichotoma_M_contig131_2392_1, D_dichotoma_M_contig570_16482_1, D_dichotoma_M_contig12_1612_1, D_dichotoma_M_contig364_12233_1